FMN biosynthesis in Aliicoccus persicus

Class: Cofactor biosynthesis. Proteins placed by automatic annotation (unreviewed entries).

Sub-pathway: FMN from riboflavin (ATP route)
Step 1 of 1: riboflavin kinase (EC 2.7.1.26); FAD synthase (EC 2.7.7.2). Genes: SAMN05192557_0197 (A0A662Z1Y2)
  riboflavin + ATP = FMN + ADP + H(+) [RHEA:14357]
  FMN + ATP + H(+) = FAD + diphosphate [RHEA:17237]
